MAGEB4: predicted functional interactions
Reactome functional interaction network. Organism: Homo sapiens.

- MAGEB4 has a predicted functional interaction (classifier score) with MAGEA8 (0.90).